# A6J7Y3
Organism: Rattus norvegicus (translated from human by orthology)
Evidence: text mining, prediction, high-throughput screens or automatic expansion of pathway diagrams; not curated as such by hand
Identifier: A6J7Y3

Text-mined or predicted regulation:
- Transcription factors without a cited paper, each regulates transcription of A6J7Y3: A0A8I5ZMQ8, E2f4, Egr1, Esr1, Ets1, Fos, Foxa1, Gata3, Hnf4a, Mitf, Tfap2c [PAZAR, DoRothEA confidence D]; Foxj2, Zhx2 [ReMap, DoRothEA confidence D]; Zkscan1 [HOCOMOCO, ReMap, DoRothEA confidence C]